# Histidine metabolism - Homoserinibacter sp. YIM 151385
KEGG pathway hom00340
Organism: Homoserinibacter sp. YIM 151385 (Prokaryotes > Bacteria > Actinomycetota > Homoserinibacter)
Genes are placed on KEGG's reference pathway by orthology. The organism may not use every step.
Class: Metabolism > Amino acid metabolism

## Histidine biosynthesis, PRPP => histidine (module M00026, complete in this genome)
Step 1: 5-Phospho-alpha-D-ribose 1-diphosphate <=> 1-(5-Phospho-D-ribosyl)-ATP. 1-(5-Phospho-D-ribosyl)-ATP + Diphosphate <=> ATP + 5-Phospho-alpha-D-ribose 1-diphosphate (R01071, EC 2.4.2.17). Catalysed by ATP phosphoribosyltransferase: hisG (OF852_03370).
Step 2: 1-(5-Phospho-D-ribosyl)-ATP => Phosphoribosyl-AMP. 1-(5-Phospho-D-ribosyl)-ATP + H2O <=> Phosphoribosyl-AMP + Diphosphate (R04035, EC 3.6.1.31). Catalysed by phosphoribosyl-ATP pyrophosphohydrolase: OF852_03375.
Step 3: Phosphoribosyl-AMP => 5-(5-Phospho-D-ribosylaminoformimino)-1-(5-phosphoribosyl)-imidazole-4-carboxamide. Phosphoribosyl-AMP + H2O <=> 5-(5-Phospho-D-ribosylaminoformimino)-1-(5-phosphoribosyl)-imidazole-4-carboxamide (R04037, EC 3.5.4.19). Catalysed by phosphoribosyl-AMP cyclohydrolase: hisI (OF852_03360).
Step 4: 5-(5-Phospho-D-ribosylaminoformimino)-1-(5-phosphoribosyl)-imidazole-4-carboxamide <=> N-(5'-Phospho-D-1'-ribulosylformimino)-5-amino-1-(5''-phospho-D-ribosyl)-4-imidazolecarboxamide (R04640, EC 5.3.1.16). Catalysed by phosphoribosyl isomerase A: priA (OF852_04690).
Step 5: N-(5'-Phospho-D-1'-ribulosylformimino)-5-amino-1-(5''-phospho-D-ribosyl)-4-imidazolecarboxamide => D-erythro-1-(Imidazol-4-yl)glycerol 3-phosphate. N-(5'-Phospho-D-1'-ribulosylformimino)-5-amino-1-(5''-phospho-D-ribosyl)-4-imidazolecarboxamide + L-Glutamine <=> D-erythro-1-(Imidazol-4-yl)glycerol 3-phosphate + 1-(5'-Phosphoribosyl)-5-amino-4-imidazolecarboxamide + L-Glutamate (R04558, EC 4.3.2.10). Catalysed by imidazole glycerol-phosphate synthase subunit HisF: hisF (OF852_03365); imidazole glycerol-phosphate synthase subunit HisH: hisH (OF852_04695).
Step 6: D-erythro-1-(Imidazol-4-yl)glycerol 3-phosphate => 3-(Imidazol-4-yl)-2-oxopropyl phosphate. D-erythro-1-(Imidazol-4-yl)glycerol 3-phosphate <=> 3-(Imidazol-4-yl)-2-oxopropyl phosphate + H2O (R03457, EC 4.2.1.19). Catalysed by imidazoleglycerol-phosphate dehydratase: hisB (OF852_04700).
Step 7: 3-(Imidazol-4-yl)-2-oxopropyl phosphate <=> L-Histidinol phosphate. L-Histidinol phosphate + 2-Oxoglutarate <=> 3-(Imidazol-4-yl)-2-oxopropyl phosphate + L-Glutamate (R03243, EC 2.6.1.9). Catalysed by histidinol-phosphate aminotransferase: OF852_10145, OF852_04705.
Step 8: L-Histidinol phosphate => L-Histidinol. L-Histidinol phosphate + H2O <=> L-Histidinol + Orthophosphate (R03013, EC 3.1.3.15). Catalysed by histidinol-phosphatase: OF852_01160.
Step 9: L-Histidinol => L-Histidinal. L-Histidinol + NAD+ <=> L-Histidinal + NADH + H+ (R03012, EC 1.1.1.23). Catalysed by histidinol dehydrogenase: hisD (OF852_03865).
Step 10: L-Histidinal => L-Histidine. L-Histidinal + H2O + NAD+ <=> L-Histidine + NADH + H+ (R01163, EC 1.1.1.23). Catalysed by histidinol dehydrogenase: hisD.

## Histidine degradation, histidine => N-formiminoglutamate => glutamate (module M00045, partly present)
Step 1: L-Histidine => Urocanate. L-Histidine <=> Urocanate + Ammonia (R01168, EC 4.3.1.3). Catalysed by histidine ammonia-lyase: hutH (OF852_12225).
Step 2: Urocanate => 4-Imidazolone-5-propanoate. 4-Imidazolone-5-propanoate <=> Urocanate + H2O (R02914, EC 4.2.1.49). Catalysed by urocanate hydratase: OF852_12230.
Step 3: 4-Imidazolone-5-propanoate => N-Formimino-L-glutamate. 4-Imidazolone-5-propanoate + H2O <=> N-Formimino-L-glutamate (R02288, EC 3.5.2.7). Catalysed by imidazolonepropionase: hutI (OF852_12245).
Step 4: N-Formimino-L-glutamate => N-Formyl-L-glutamate. Reaction R02286. No gene is listed for this step.
Step 5: N-Formyl-L-glutamate => L-Glutamate. Reaction R00525. No gene is listed for this step.

## Further reactions
* Imidazole-4-acetaldehyde => Imidazole-4-acetate. Imidazole-4-acetaldehyde + NAD+ + H2O <=> Imidazole-4-acetate + NADH + H+ (R04065, EC 1.2.1.3). Catalysed by aldehyde dehydrogenase (NAD+): OF852_06690.

## Compounds on the reference map, across all species
L-Glutamate; 2-Oxoglutarate; L-Aspartate; 5-Phospho-alpha-D-ribose 1-diphosphate; L-Histidine; Carnosine; Histamine; N-Formimino-L-glutamate; Urocanate; L-Histidinol; N-Formyl-L-aspartate; N-Formyl-L-glutamate; L-Histidinol phosphate; N(pi)-Methyl-L-histidine; beta-Alanyl-N(pi)-methyl-L-histidine; 3-(Imidazol-4-yl)-2-oxopropyl phosphate; L-Histidinal; 1-(5-Phospho-D-ribosyl)-ATP; Phosphoribosyl-AMP; Imidazole-4-acetate; Imidazol-5-yl-pyruvate; N-Formimino-L-aspartate; 4-Imidazolone-5-propanoate; 1-(5-Phosphoribosyl)imidazole-4-acetate; D-erythro-1-(Imidazol-4-yl)glycerol 3-phosphate; 1-(5'-Phosphoribosyl)-5-amino-4-imidazolecarboxamide; 5-(5-Phospho-D-ribosylaminoformimino)-1-(5-phosphoribosyl)-imidazole-4-carboxamide; N-(5'-Phospho-D-1'-ribulosylformimino)-5-amino-1-(5''-phospho-D-ribosyl)-4-imidazolecarboxamide; N-Methylhistamine; Imidazole-4-acetaldehyde; (1-Ribosylimidazole)-4-acetate; 4-Imidazolone-5-acetate; 4-(beta-Acetylaminoethyl)imidazole; Hydantoin-5-propionate; Imidazole lactate; Ergothioneine; Thiourocanic acid; 4-Oxoglutaramate; Hercynine; Methylimidazole acetaldehyde; Methylimidazoleacetic acid; N-Carbamyl-L-glutamate; Isoglutamine; Formylisoglutamine; Dihydrourocanate; S-(Hercyn-2-yl)-L-cysteine S-oxide; gamma-L-Glutamyl-S-(hercyn-2-yl)-L-cysteine S-oxide

## Modules complete in this genome
* Histidine biosynthesis, PRPP => histidine (M00026)

## Related pathways
* Pentose phosphate pathway; Purine metabolism; Alanine, aspartate and glutamate metabolism
